Pathway: Nucleotide excision repair - Achromobacter deleyi
KEGG pathway ady03420
Organism: Achromobacter deleyi (Prokaryotes > Bacteria > Betaproteobacteria > Achromobacter)
Projected from a reference pathway through KEGG orthologs, so not all of it need apply to this organism.
Class: Genetic Information Processing > Replication and repair

Genes
* mfd (HLG70_15560): transcription-repair coupling factor [K03723; EC 5.6.2.4]
* uvrA (HLG70_22280): excinuclease ABC subunit UvrA [K03701]
* HLG70_26980: excinuclease ABC subunit UvrA [K03701]
* uvrA (HLG70_17165): excinuclease ABC subunit UvrA [K03701]
* uvrB (HLG70_03795): excinuclease ABC subunit UvrB [K03702]
* uvrC (HLG70_02265): excinuclease ABC subunit UvrC [K03703]
* HLG70_24455: ATP-dependent helicase [K03657; EC 5.6.2.4]
* HLG70_01895: ATP-dependent helicase [K03657; EC 5.6.2.4]
* HLG70_03530: UvrD-helicase domain-containing protein [K03657; EC 5.6.2.4]
* polA (HLG70_14020): DNA polymerase I [K02335; EC 2.7.7.7]
* ligA (HLG70_15495): NAD-dependent DNA ligase LigA [K01972; EC 6.5.1.2]
* HLG70_04745: ATP-dependent DNA helicase [K10844; EC 5.6.2.3]
